A KEGG organism pathway
Organism: Enterococcus thailandicus (Prokaryotes > Bacteria > Bacilli > Enterococcus)
The steps and any description are KEGG's general ones. This genome's genes are matched to them by orthology.

Reaction sequence 1:
Step 1: L-Serine <=> O-Acetyl-L-serine. L-Serine + Acetyl-CoA <=> O-Acetyl-L-serine + CoA (R00586, EC 2.3.1.30). Catalysed by serine O-acetyltransferase: cysE (CK496_11895).
Step 2: O-Acetyl-L-serine + Hydrogen sulfide => L-Cysteine. O-Acetyl-L-serine + Hydrogen sulfide <=> L-Cysteine + Acetate (R00897, EC 2.5.1.47). Catalysed by cysteine synthase: CK496_01930, cysK (CK496_07210).

Reaction sequence 2 (genes listed for only part of it):
Step 1: L-Methionine => S-Adenosyl-L-methionine. Orthophosphate + Diphosphate + S-Adenosyl-L-methionine <=> ATP + L-Methionine + H2O (R00177, EC 2.5.1.6). Catalysed by S-adenosylmethionine synthetase: CK496_11445.
Step 2: S-Adenosyl-L-methionine => S-Adenosyl-L-homocysteine. Reaction R10404. No gene is listed for this step.
Step 3: S-Adenosyl-L-homocysteine => S-Ribosyl-L-homocysteine. S-Adenosyl-L-homocysteine + H2O <=> S-Ribosyl-L-homocysteine + Adenine (R00194, EC 3.2.2.9). Catalysed by adenosylhomocysteine nucleosidase: CK496_02065.
Step 4: S-Ribosyl-L-homocysteine => L-Homocysteine. S-Ribosyl-L-homocysteine <=> (S)-4,5-Dihydroxypentane-2,3-dione + L-Homocysteine (R01291, EC 4.4.1.21). Catalysed by S-ribosylhomocysteine lyase: CK496_01920.
Step 5: L-Homocysteine => L-Cystathionine. Reaction R10305. No gene is listed for this step.
Step 6: L-Cystathionine <=> L-Cysteine. Reaction R01001. No gene is listed for this step.

Further reactions:
5'-Methylthioadenosine => 5-Methylthio-D-ribose. 5'-Methylthioadenosine + H2O <=> Adenine + 5-Methylthio-D-ribose (R01401, EC 3.2.2.9). Catalysed by adenosylhomocysteine nucleosidase: CK496_02065.
L-Cystathionine => L-Homocysteine. L-Cystathionine + H2O <=> L-Homocysteine + Ammonia + Pyruvate (R01286, EC 4.4.1.13). Catalysed by cysteine-S-conjugate beta-lyase: CK496_01925; cysteine-S-conjugate beta-lyase: CK496_09505.
S-Adenosyl-L-methionine => S-Adenosyl-L-homocysteine. S-Adenosyl-L-methionine + DNA cytosine <=> S-Adenosyl-L-homocysteine + 5-Methylcytosine in DNA (R04858, EC 2.1.1.37). Catalysed by DNA (cytosine-5)-methyltransferase 1: CK496_05650.
2-Oxobutanoate <=> (S)-2-Aminobutanoate. (S)-2-Aminobutanoate + 2-Oxoglutarate <=> 2-Oxobutanoate + L-Glutamate (R10991, EC 2.6.1.42). Catalysed by branched-chain amino acid aminotransferase: CK496_07315.
L-Cysteine <=> Pyruvate. L-Cysteine + H2O <=> Hydrogen sulfide + Pyruvate + Ammonia (R00782, EC 4.4.1.13). Catalysed by cysteine-S-conjugate beta-lyase: CK496_01925; cysteine-S-conjugate beta-lyase: CK496_09505.
Mercaptopyruvate => 3-Mercaptolactate. 3-Mercaptolactate + NAD+ <=> Mercaptopyruvate + NADH + H+ (R03104, EC 1.1.1.27). Catalysed by L-lactate dehydrogenase: CK496_06465, CK496_11650.
L-Cystine => Thiocysteine. L-Cystine + H2O <=> Pyruvate + Ammonia + Thiocysteine (R02408, EC 4.4.1.13). Catalysed by cysteine-S-conjugate beta-lyase: CK496_01925; cysteine-S-conjugate beta-lyase: CK496_09505.
L-Serine => Dehydroalanine. L-Serine <=> Dehydroalanine + H2O (R00590, EC 4.3.1.17). Catalysed by L-serine dehydratase: sdaAB (CK496_10905), sdaAA (CK496_10910).
3-Phosphonooxypyruvate <=> 3-Phospho-D-glycerate. 3-Phospho-D-glycerate + NAD+ <=> 3-Phosphonooxypyruvate + NADH + H+ (R01513, EC 1.1.1.95). Catalysed by D-3-phosphoglycerate dehydrogenase / 2-oxoglutarate reductase: CK496_10610.
O-Phospho-L-serine => L-Cysteine. O-Phospho-L-serine + Hydrogen sulfide <=> L-Cysteine + Orthophosphate (R07274, EC 2.5.1.47). Catalysed by cysteine synthase: CK496_01930, cysK.
L-Methionine S-oxide => L-Methionine. L-Methionine + Thioredoxin disulfide + H2O <=> L-Methionine S-oxide + Thioredoxin (R02025, EC 1.8.4.14). Catalysed by L-methionine (R)-S-oxide reductase: CK496_03715.

Name of this pathway: Cysteine and methionine metabolism - Enterococcus thailandicus
KEGG pathway eth00270
Class: Metabolism > Amino acid metabolism

Modules complete in this genome:
Cysteine biosynthesis, serine => cysteine (M00021)
